EMBL GEMs Lutibacter flavus DSM 27993: Transport, extracellular
Organism: Lutibacter flavus DSM 27993
34 reactions and 16 genes.
The model file names no subsystems; reactions are grouped by the subsystem or pathway that their identifiers have in BiGG, VMH, KEGG or MetaCyc, so a group may be only a fragment of its pathway.

1. Acetaldehyde reversible transport
   Acetaldehyde [extracellular space] ⇌ Acetaldehyde [cytosol]
   Genes: none (spontaneous)

2. L alanine reversible transport via proton symport
   L-Alanine [extracellular space] + H+ [extracellular space] ⇌ L-Alanine [cytosol] + H+ [cytosol]
   Genes: WP_089378551.1

3. Alanine-Sodium symporter
   L-Alanine [extracellular space] + Sodium [extracellular space] → L-Alanine [cytosol] + Sodium [cytosol]
   Genes: WP_089378551.1

4. CO2 transporter via diffusion
   CO2 [extracellular space] ⇌ CO2 [cytosol]
   Genes: none (spontaneous)

5. Deoxyadenosine transport in via proton symport
   Deoxyadenosine [extracellular space] + H+ [extracellular space] → Deoxyadenosine [cytosol] + H+ [cytosol]
   Genes: WP_089379488.1

6. Deoxycytidine transport in via proton symport
   Deoxycytidine [extracellular space] + H+ [extracellular space] → Deoxycytidine [cytosol] + H+ [cytosol]
   Genes: WP_089379488.1

7. Deoxyuridine transport in via proton symport
   Deoxyuridine [extracellular space] + H+ [extracellular space] → Deoxyuridine [cytosol] + H+ [cytosol]
   Genes: WP_089379488.1

8. L-fucose transport via proton symport
   L-Fucose [extracellular space] + H+ [extracellular space] ⇌ L-Fucose [cytosol] + H+ [cytosol]
   Genes: WP_089379107.1

9. D-glucose transport in via proton symport
   D-Glucose [extracellular space] + H+ [extracellular space] → D-Glucose [cytosol] + H+ [cytosol]
   Genes: WP_089376887.1

10. Glyceraldehyde facilitated diffusion
   D-Glyceraldehyde [extracellular space] ⇌ D-Glyceraldehyde [cytosol]

11. Glycolate transport via proton symport, reversible
   Glycolate [extracellular space] + H+ [extracellular space] ⇌ Glycolate [cytosol] + H+ [cytosol]

12. Glycine reversible transport via proton symport
   Glycine [extracellular space] + H+ [extracellular space] ⇌ Glycine [cytosol] + H+ [cytosol]
   Genes: WP_089378551.1

13. Glutathione transport
   Reduced glutathione [extracellular space] → Reduced glutathione [cytosol]

14. Guanine reversible transport via proton symport
   Guanine [extracellular space] + H+ [extracellular space] → Guanine [cytosol] + H+ [cytosol]
   Genes: WP_089377504.1

15. H2O transport via diffusion
   H2O [extracellular space] ⇌ H2O [cytosol]
   Genes: none (spontaneous)

16. H2St
   Hydrogen sulfide [extracellular space] ⇌ Hydrogen sulfide [cytosol]
   Genes: none (spontaneous)

17. Hypoxanthine reversible transport via proton symport
   H+ [extracellular space] + Hypoxanthine [extracellular space] → H+ [cytosol] + Hypoxanthine [cytosol]
   Genes: WP_089377504.1

18. L-idonate transport via proton symport, reversible, EC 3.6.3
   H+ [extracellular space] + L-Idonate [extracellular space] ⇌ H+ [cytosol] + L-Idonate [cytosol]
   Genes: WP_089377710.1

19. Potassium reversible transport  via proton symport
   H+ [extracellular space] + Potassium [extracellular space] → H+ [cytosol] + Potassium [cytosol]
   Genes: WP_089378574.1

20. Lactose transport via proton symport
   H+ [extracellular space] + Lactose [extracellular space] ⇌ H+ [cytosol] + Lactose [cytosol]

21. Sodium proton antiporter  HNA is 11
   Sodium [cytosol] + H+ [extracellular space] → H+ [cytosol] + Sodium [extracellular space]
   Genes: WP_089377226.1 or WP_089379081.1

22. Ammonia reversible transport
   Ammonium [extracellular space] ⇌ Ammonium [cytosol]
   Genes: WP_089379256.1 (can also be spontaneous)

23. O2 transport  diffusion
   O2 [extracellular space] ⇌ O2 [cytosol]
   Genes: none (spontaneous)

24. Phosphate reversible transport via symport
   H+ [extracellular space] + Phosphate [extracellular space] ⇌ H+ [cytosol] + Phosphate [cytosol]
   Genes: WP_089378709.1

25. L proline reversible transport via proton symport
   H+ [extracellular space] + L-Proline [extracellular space] ⇌ H+ [cytosol] + L-Proline [cytosol]
   Genes: WP_089376548.1 or WP_089379456.1

26. Na+/Proline-L symporter
   Sodium [extracellular space] + L-Proline [extracellular space] → Sodium [cytosol] + L-Proline [cytosol]
   Genes: WP_089379456.1

27. Spermidine transport out via proton antiport
   Spermidine [cytosol] + H+ [extracellular space] → H+ [cytosol] + Spermidine [extracellular space]
   Genes: WP_089378958.1

28. Succinate transport via proton symport
   H+ [extracellular space] + Succinate [extracellular space] ⇌ H+ [cytosol] + Succinate [cytosol]
   Genes: WP_089378713.1

29. Thiamine transport in via proton symport
   H+ [extracellular space] + Thiamin [extracellular space] → H+ [cytosol] + Thiamin [cytosol]

30. Uracil transport via facilated diffusion
   Uracil [extracellular space] ⇌ Uracil [cytosol]
   Genes: WP_089377503.1

31. Uridine transport in via proton symport
   H+ [extracellular space] + Uridine [extracellular space] → H+ [cytosol] + Uridine [cytosol]
   Genes: WP_089379488.1

32. Xanthine reversible transport
   Xanthine [extracellular space] ⇌ Xanthine [cytosol]

33. Alpha ketoglutaratemalate transporter
   2-Oxoglutarate [cytosol] + L-Malate [extracellular space] ⇌ L-Malate [cytosol] + 2-Oxoglutarate [extracellular space]
   Genes: WP_089378713.1

34. 2 oxoglutarate reversible transport via symport
   2-Oxoglutarate [extracellular space] + H+ [extracellular space] ⇌ 2-Oxoglutarate [cytosol] + H+ [cytosol]
   Genes: WP_089378713.1